NAD biosynthesis in Desulfofarcimen acetoxidans DSM 771

Genome GCF_000024205.1 (Clostridia); 7 of 9 orthologous groups present.

- NadB, Aspartate oxidase (COG0029; EC 1.4.3.16): DTOX_RS11025 (WP_052292937.1, 523 aa)
  L-aspartate + O2 = iminosuccinate + H2O2
- NadA, Quinolinate synthase (COG0379; EC 2.5.1.72): DTOX_RS11035 (WP_015757768.1, 356 aa)
  iminosuccinate + dihydroxyacetone phosphate = quinolinate + phosphate + 2 H2O + H(+)
- NadC, Nicotinate-nucleotide pyrophosphorylase (COG0157; EC 2.4.2.19): DTOX_RS11030 (WP_015757767.1, 278 aa)
  nicotinate beta-D-ribonucleotide + CO2 + diphosphate = quinolinate + 5-phospho-alpha-D-ribose 1-diphosphate + 2 H(+)
- PncB, Nicotinate phosphoribosyltransferase (COG1488; EC 6.3.4.21): DTOX_RS11240 (WP_015757810.1, 347 aa)
  5-phospho-alpha-D-ribose 1-diphosphate + nicotinate + ATP + H2O = nicotinate beta-D-ribonucleotide + ADP + phosphate + diphosphate
- NadD, Nicotinate mononucleotide adenylyltransferase (COG1057; EC 2.7.7.18): DTOX_RS16045 (WP_015758731.1, 200 aa)
  nicotinate beta-D-ribonucleotide + ATP + H(+) = deamido-NAD(+) + diphosphate
- NadE, NAD+ synthase (COG0171; EC 6.3.1.5): DTOX_RS04965 (WP_015756637.1, 558 aa)
  deamido-NAD(+) + NH4(+) + ATP = AMP + diphosphate + NAD(+) + H(+)
- PncC, Nicotinamide mononucleotide deamidase (COG1546; EC 3.5.1.42): DTOX_RS15070 (WP_015758549.1, 420 aa)
  beta-nicotinamide D-ribonucleotide + H2O = nicotinate beta-D-ribonucleotide + NH4(+)
Not found in this genome: NadR (COG1056), NadR3 (COG3172)
